Organism: Arabidopsis thaliana
Source: MapMan bin assignment (Mercator4 X4, Ensembl Plants 39)

Genes assigned to this bin (1):
- GAUT7 (galacturonosyltransferase 7)

MapMan bin: Cell wall > pectin > homogalacturonan > synthesis > GAUT1:GAUT7 galacturonosyltransferase complex > GAUT7 component
Identifier: 21.3.1.1.1.2
Parent bin: Cell wall > pectin > homogalacturonan > synthesis > GAUT1:GAUT7 galacturonosyltransferase complex
